Organism: Oryza sativa ssp. japonica
Source: MapMan bin assignment (PLAZA 5.0) (part 2 of 2)

Transcription factor, continued:
- LOC4344030 (probable transcription factor At5g28040)
- LOC4345794 (STOREKEEPER protein)
- LOC4347227 (STOREKEEPER protein)
- LOC9266093 (probable transcription factor At3g04930)
- LOC9272499 (probable transcription factor At3g04930)

Transcription factor (6):
LOC4325087, LOC4333910, LOC4347213, LOC4349776, LOC4350143, Os07g0661550

Homeobox transcription factor superfamily (97):
- LOC4328520 (homeobox protein knotted-1-like 2)
- LOC4333698 (homeobox protein knotted-1-like 4)
- LOC4328295 (pathogenesis-related homeodomain protein)
- LOC4339876 (homeobox protein BEL1 homolog)
- LOC4327348 (homeobox-leucine zipper protein HOX29-like)
- LOC107275686 (putative WUSCHEL-related homeobox 2)
- LOC4349388 (homeobox-leucine zipper protein HOX1-like)
- LOC4350177 (zinc-finger homeodomain protein 4-like)
- LOC4348492 (homeobox-leucine zipper protein HOX8-like)
- LOC4345845 (zinc-finger homeodomain protein 2-like)
- LOC107275468 (WUSCHEL-related homeobox 3)
- LOC9271472 (mini zinc finger protein 2)
- LOC4344614 (homeobox-leucine zipper protein ROC7-like)
- LOC4324855 (BEL1-like homeodomain protein 9)
- LOC4344832 (homeobox-leucine zipper protein ROC1-like)
- LOC107276476 (WUSCHEL-related homeobox 3)
- LOC4336542 (homeobox-leucine zipper protein HOX22)
- LOC4340565 (homeobox protein HAZ1-like)
- LOC4330466 (zinc-finger homeodomain protein 7)
- LOC4330297 (homeobox-leucine zipper protein ROC5-like)
- LOC4331452 (homeobox protein BEL1 homolog)
- LOC4352777 (homeobox-leucine zipper protein HOX33-like)
- LOC4345042 (WUSCHEL-related homeobox 10-like)
- LOC4325788 (homeobox protein knotted-1-like 1)
- LOC4325622 (homeobox-leucine zipper protein ROC9-like)
- LOC4335893 (zinc-finger homeodomain protein 8)
- LOC4343726 (homeobox-leucine zipper protein HOX14-like)
- LOC4347333 (homeobox-leucine zipper protein HOX4-like)
- LOC9266289 (homeobox-leucine zipper protein HOX25)
- LOC4348919 (homeobox-leucine zipper protein HOX9-like)
- LOC4334261 (homeobox protein knotted-1-like 8)
- LOC4340069 (homeobox-leucine zipper protein HOX28-like)
- LOC4341661 (homeobox protein knotted-1-like 11)
- LOC4341453 (protein OVEREXPRESSOR OF CATIONIC PEROXIDASE 3)
- LOC4345576 (homeobox-leucine zipper protein HOX5-like)
- LOC4345188 (homeobox-leucine zipper protein ROC6-like)
- LOC4326320 (WUSCHEL-related homeobox 7-like)
- LOC4328784 (homeobox protein ATH1)
- LOC4340445 (homeobox-leucine zipper protein ROC8-like)
- LOC4347315 (zinc-finger homeodomain protein 1-like)
- LOC4348578 (homeobox-leucine zipper protein HOX23)
- LOC4349655 (mini zinc finger protein 1-like)
- Roc6(t)
- LOC4324824 (WUSCHEL-related homeobox 9-like)
- LOC4337701 (homeobox protein knotted-1-like 10)
- LOC9266766 (WUSCHEL-related homeobox 12)
- LOC9266975 (BEL1-like homeodomain protein 4)
- LOC4326566 (homeobox-leucine zipper protein HOX3)
- LOC9271080 (homeobox protein knotted-1-like 9)
- LOC4330610 (homeobox-leucine zipper protein HOX16-like)
- LOC107275599 (putative homeobox protein knotted-1-like 5)
- LOC4349488 (homeobox-leucine zipper protein ROC3-like)
- LOC4337218 (WUSCHEL-related homeobox 4-like)
- LOC107276233 (putative homeobox-leucine zipper protein HOX26)
- LOC107281632 (WUSCHEL-related homeobox 13)
- LOC4330155 (homeobox-leucine zipper protein HOX24-like)
- LOC4341309 (BEL1-like homeodomain protein 1)
- LOC4344325 (WUSCHEL-related homeobox 11-like)
- LOC4331729 (BEL1-like homeodomain protein 7)
- LOC4351566 (BEL1-like homeodomain protein 1)
- LOC4336705 (homeobox-leucine zipper protein ROC4-like)
- LOC4327441 (WUSCHEL-related homeobox 8-like)
- LOC4331449 (homeobox protein knotted-1-like 3)
- LOC4331890 (homeobox-leucine zipper protein HOX13-like)
- LOC4331345 (homeobox-leucine zipper protein HOX10-like)
- LOC107275471 (WUSCHEL-related homeobox 1-like)
- LOC4333726 (BEL1-like homeodomain protein 7)
- LOC4339713 (zinc-finger homeodomain protein 6)
- LOC4349233 (BEL1-like homeodomain protein 4)
- LOC4345854 (homeobox-leucine zipper protein HOX20-like)
- LOC4349837 (BEL1-like homeodomain protein 1)
- LOC9268901 (zinc-finger homeodomain protein 5)
- LOC4347205 (homeobox-leucine zipper protein HOX11-like)
- Os06g0337200
- LOC4345672 (mini zinc finger protein 4-like)
- LOC4329705 (homeobox-leucine zipper protein HOX7-like)
- LOC4333544 (homeobox-leucine zipper protein HOX32-like)
- LOC107276211 (homeobox-leucine zipper protein HOX18)
- LOC4351766 (zinc-finger homeodomain protein 3)
- LOC4347647 (homeobox-leucine zipper protein HOX6-like)
- LOC9267191 (homeobox protein LUMINIDEPENDENS)
- LOC4336580 (homeobox-leucine zipper protein HOX17-like)
- LOC4352890 (BEL1-like homeodomain protein 7)
- LOC9272708 (zinc-finger homeodomain protein 11)
- LOC4332705 (WUSCHEL-related homeobox 6-like)
- LOC4345191 (homeobox protein knotted-1-like 13)
- LOC4342320 (homeobox protein knotted-1-like 12)
- LOC4347053 (mini zinc finger protein 2-like)
- LOC4338977 (BEL1-like homeodomain protein 9)
- LOC4325864 (homeobox-leucine zipper protein TF1-like)
- LOC4327390 (WUSCHEL-related homeobox 5)
- LOC9270221 (BEL1-like homeodomain protein 11)
- LOC4333973 (homeobox protein knotted-1-like 6)
- LOC4345673 (zinc-finger homeodomain protein 10-like)
- LOC4340070 (homeobox-leucine zipper protein HOX2-like)
- LOC4333975 (homeobox protein knotted-1-like 7)
- LOC4331956 (homeobox-leucine zipper protein HOX12-like)

Transcription factor (153):
LOC107275987, LOC4350228, LOC107277136, LOC4332972, LOC4327916, LOC4336235, LOC4337537, LOC4330462, LOC9271209, LOC4326162, LOC4331887, LOC4334324, LOC4337015, LOC4338056, LOC4338459, LOC4345836, LOC4326959, LOC4334060, LOC4331776, LOC4329144, LOC4337752, LOC4340229, LOC4347032, LOC4347431, LOC107278038,
LOC9269507, LOC9268995, LOC4331538, LOC4330593, LOC4333984, LOC4330277, LOC4335553, LOC4331778, LOC107276663, LOC9267087, LOC4335858, LOC4347359, LOC4328495, LOC4347601, LOC4350864, LOC4347486, LOC4325750, LOC9271074, LOC4324583, LOC4329008, LOC4330725, TDR, LOC4326692, LOC4347355, LOC4340749,
LOC9269440, LOC4328080, LOC107275668, LOC4350872, LOC4334540, LOC4336865, LOC4335859, LOC4349351, LOC4332318, LOC107276834, LOC4327781, LOC107276693, LOC4346087, LOC4349484, LOC4345867, LOC4338155, LOC4323849, LOC9267272, LOC4325885, LOC4336685, LOC4336636, OsbHLH027, LOC4346166, LOC4325164, LOC4327431,
LOC4342637, LOC9266799, OsbHLH077, LOC9269769, LOC4326315, LOC4333025, LOC9269572, LOC4340551, LOC107275552, LOC107277475, LOC4330488, LOC4343509, LOC9267196, LOC4348490, LOC4333965, LOC107278156, LOC4343984, LOC107276567, LOC9269153, LOC4350609, LOC4326301, LOC9266252, LOC4332635, LOC4341704, LOC4335417,
LOC107275733, LOC4333691, LOC4345984, LOC4327325, LOC4327934, LOC107276154, LOC4336634, LOC107276551, LOC4334181, LOC9267151, LOC9270770, LOC107277582, Os09g0376400, LOC9266588, LOC4340382, LOC4345899, LOC4338978, Os03g0312100, LOC9269854, LOC107275355, LOC4345892, LOC107277392, LOC4327669, LOC4323850, LOC4325038,
LOC4344627, LOC4342572, LOC4337905, LOC4324065, LOC4345571, LOC107275894, LOC4341525, LOC4334429, LOC107276670, LOC4324327, LOC4334471, LOC4329698, LOC4352709, LOC4337280, LOC4349271, LOC9269465, LOC107276250, LOC4345648, LOC9268477, LOC4329217, LOC4326144, LOC4337107, LOC9271931, LOC4347252, LOC4347540,
LOC107277078, LOC107278079, LOC4352761

Transcription factor (2):
LOC4335761 LOC4335762

Transcription factor (5):
- LOC4340004 (barley B recombinant-like protein D)
- LOC4347983 (barley B recombinant-like protein A)
- LOC4347984 (barley B recombinant-like protein C)
- LOC9268674 (barley B recombinant-like protein A)
- Os03g0237401

Transcription factor (8):
- LOC4333994 (uncharacterized LOC4333994)
- LOC4325495 (uncharacterized LOC4325495)
- LOC4330590 (uncharacterized LOC4330590)
- LOC4340281 (uncharacterized LOC4340281)
- LOC112935991 (uncharacterized LOC112935991)
- LOC4325175 (uncharacterized LOC4325175)
- LOC4344109 (uncharacterized LOC4344109)
- LOC4339282 (uncharacterized LOC4339282)

Transcription factor (2):
LOC4327010, LOC4339316

Transcription factor (30):
- LOC107276772 (transcription repressor OFP13)
- LOC107277192 (uncharacterized LOC107277192)
- LOC107277294 (transcription repressor OFP12)
- LOC107278255 (uncharacterized LOC107278255)
- LOC107278668 (transcription repressor OFP8-like)
- LOC4324153 (transcription repressor OFP1)
- LOC4324786 (transcription repressor OFP13)
- LOC4324787 (transcription repressor OFP8-like)
- LOC4326686 (transcription repressor OFP1)
- LOC4326746 (uncharacterized LOC4326746)
- LOC4327572 (transcription repressor OFP2)
- LOC4330317 (transcription repressor OFP8-like)
- LOC4331690 (transcription repressor OFP12)
- LOC4331951 (transcription repressor OFP8)
- LOC4332767 (transcription repressor OFP1)
- LOC4335803 (transcription repressor OFP13)
- LOC4336747 (transcription repressor OFP1)
- LOC4337458 (transcription repressor OFP13)
- LOC4338423 (transcription repressor OFP1)
- LOC4338923 (transcription repressor OFP13)
- LOC4339103 (transcription repressor OFP1)
- LOC4344289 (transcription repressor OFP1)
- LOC4349217 (transcription repressor OFP8-like)
- LOC4349823 (transcription repressor OFP13)
- LOC4351551 (transcription repressor OFP13)
- LOC4351552 (transcription repressor OFP8-like)
- LOC9266598 (transcription repressor OFP8-like)
- LOC9269429 (transcription repressor OFP8-like)
- LOC9272359 (transcription repressor OFP8-like)
- Os01g0511400

Phosphatase-type transcription factor (5):
LOC4331028 LOC4341433 LOC4326717 LOC4337723 LOC4340303

Transcription factor (6):
LOC112937942 LOC4327076 LOC4328183 LOC4341270 LOC4343719 LOC9267338

Transcription factor (1):
LOC4336857

Transcription factor (6):
- LOC4330114 (LIM domain-containing protein PLIM2b-like)
- LOC4332355 (LIM domain-containing protein WLIM2a)
- LOC4336498 (LIM domain-containing protein PLIM2b-like)
- LOC4340605 (uncharacterized LOC4340605)
- LOC4349048 (LIM domain-containing protein PLIM2b-like)
- LOC4352321 (LIM domain-containing protein WLIM1)

BZIP transcription factor superfamily (86):
- LOC4337699 (ocs element-binding factor 1)
- LOC4334255 (ocs element-binding factor 1)
- LOC4339653 (common plant regulatory factor 1)
- LOC9272719 (protein ABSCISIC ACID-INSENSITIVE 5)
- LOC107275813 (bZIP transcription factor 30)
- LOC9266154 (ABSCISIC ACID-INSENSITIVE 5-like protein 2)
- LOC4344086 (bZIP transcription factor 60-like)
- LOC4331270 (protein FD)
- LOC4338907 (bZIP transcription factor 12-like)
- LOC4346208 (bZIP transcription factor 29)
- LOC4342706 (DNA-binding protein EMBP-1)
- LOC4326871 (ocs element-binding factor 1)
- LOC4342570 (bZIP transcription factor RISBZ1-like)
- LOC4340708 (transcription factor TGAL3-like)
- LOC4327165 (common plant regulatory factor 1)
- LOC4332761 (transcription factor RF2b-like)
- LOC4328205 (bZIP transcription factor 11)
- LOC107278258 (uncharacterized LOC107278258)
- LOC4345889 (bZIP transcription factor RISBZ3-like)
- LOC107276263 (transcription factor TGAL1-like)
- LOC4332201 (bZIP transcription factor 1-B)
- LOC4340462 (bZIP transcription factor 46-like)
- LOC4342096 (ABSCISIC ACID-INSENSITIVE 5-like protein 2)
- LOC4328963 (bZIP transcription factor RISBZ3-like)
- LOC4339158 (ABSCISIC ACID-INSENSITIVE 5-like protein 2)
- LOC4347436 (transcription factor TGA2)
- LOC4339196 (uncharacterized LOC4339196)
- LOC4330838 (bZIP transcription factor 23-like)
- LOC4344349 (transcription factor TGA2.1-like)
- OsbZIP16
- LOC4325063 (transcription factor LG2-like)
- LOC4334424 (bZIP transcription factor RISBZ2-like)
- LOC107276775 (light-inducible protein CPRF2)
- LOC9271290 (transcription factor TGAL10-like)
- LOC4325139 (basic leucine zipper 6-like)
- LOC4339595 (protein DOG1-like 3)
- LOC4346672 (bZIP transcription factor 44)
- LOC4341753 (bZIP transcription factor RISBZ5-like)
- LOC9268301 (transcription factor HY5)
- Os08g0472000
- LOC4324059 (protein DELAY OF GERMINATION 1)
- LOC4350088 (uncharacterized protein At4g06598)
- LOC4344334 (ABSCISIC ACID-INSENSITIVE 5-like protein 3)
- LOC4347354 (basic leucine zipper 8)
- LOC4338933 (transcription factor TGAL5-like)
- LOC9266109 (transcription factor TGAL1-like)
- TGA2.2 (transcription factor TGA2.2-like)
- Os10g0566200
- LOC4347257 (bZIP transcription factor TRAB1-like)
- LOC4327123 (transcription factor HY5)
- LOC4349849 (transcription factor VIP1)
- LOC4329583 (basic leucine zipper 34)
- LOC4341554 (bZIP transcription factor 50-like)
- LOC4325078 (bZIP transcription factor 12-like)
- LOC4346610 (transcription factor TGAL7-like)
- LOC4341530 (transcription factor TGAL8-like)
- LOC4327590 (ABSCISIC ACID-INSENSITIVE 5-like protein 2)
- LOC4331479 (bZIP transcription factor 29)
- LOC4328662 (transcription factor HY5)
- LOC9271661 (G-box-binding factor 1)
- LOC4328605 (transcription factor TGAL9-like)
- LOC4349815 (uncharacterized LOC4349815)
- TGAL4 (transcription factor TGAL4-like)
- LOC4323914 (protein DOG1-like 4)
- LOC107275625 (basic leucine zipper 8)
- LOC9272521 (ABSCISIC ACID-INSENSITIVE 5-like protein 2)
- LOC4328469 (bZIP transcription factor RISBZ4-like)
- LOC4351714 (uncharacterized protein At4g06598)
- LOC4349212 (bZIP transcription factor 29)
- LOC4325061 (bZIP transcription factor ABI5 homolog)
- BZIP39 (bZIP transcription factor 39-like)
- LOC4351527 (transcription factor TGAL11-like)
- LOC4349742 (BTB/POZ domain and ankyrin repeat-containing protein NH5.1-like)
- LOC4351576 (transcription factor VIP1)
- LOC4342078 (basic leucine zipper 19)
- LOC4328173 (transcription factor HBP-1a)
- LOC4325565 (basic leucine zipper 2-like)
- OsbZIP57
- LOC4325758 (BTB/POZ domain and ankyrin repeat-containing protein NPR5-like)
- Os01g0882200
- LOC9272516 (ocs element-binding factor 1)
- Os06g0626950
- LOC4326907 (transcription factor TGA2.3-like)
- LOC107277499 (ABSCISIC ACID-INSENSITIVE 5-like protein 2)
- LOC4347578 (transcription factor RF2a-like)
- LOC4351457 (BTB/POZ domain and ankyrin repeat-containing protein NH5.2-like)

Transcription factor (1):
- LOC4343751 (protein EFFECTOR OF TRANSCRIPTION 2)

Transcription factor (13):
LOC107276618 LOC136351943 LOC4323972 LOC4323973 LOC4328449 LOC4328522 LOC4330385 LOC4336825 LOC4341780 LOC4346322 LOC4349481 LOC9268257 Os11g0428700

Transcription factor (2):
- LOC107277103 (protein ULTRAPETALA 2)
- LOC4327838 (protein ULTRAPETALA 1)

Transcription factor (10):
LOC4337240, LOC4333065, LOC4331833, LOC4345625, LOC4343899, LOC4348533, LOC4347000, LOC4348531, LOC4347164, LOC4331834

Transcription factor (36):
- Os01g0852650
- LOC4343903 (protein FAR1-RELATED SEQUENCE 5)
- LOC4334298 (protein FAR1-RELATED SEQUENCE 6)
- Os07g0141500
- LOC4333612 (protein FAR1-RELATED SEQUENCE 5)
- LOC4334752 (protein FAR1-RELATED SEQUENCE 6)
- LOC4340242 (protein FAR1-RELATED SEQUENCE 9)
- LOC4329933 (protein FAR1-RELATED SEQUENCE 6)
- LOC4329033 (protein FAR1-RELATED SEQUENCE 5)
- Os10g0571900
- Os10g0156800
- LOC4341437 (protein FAR1-RELATED SEQUENCE 5)
- LOC4329597 (protein FAR1-RELATED SEQUENCE 5)
- LOC4331725 (protein FAR1-RELATED SEQUENCE 5)
- LOC4331837 (protein FAR1-RELATED SEQUENCE 5)
- LOC4333920 (protein FAR1-RELATED SEQUENCE 5)
- Os11g0681300
- LOC4336155 (protein FAR1-RELATED SEQUENCE 6)
- Os04g0127900
- LOC4351567 (protein FAR1-RELATED SEQUENCE 5)
- LOC9268879 (uncharacterized LOC9268879)
- LOC4328660 (protein FAR1-RELATED SEQUENCE 5)
- LOC9271882 (protein FAR1-RELATED SEQUENCE 9)
- LOC112939687 (protein FAR1-RELATED SEQUENCE 9)
- LOC4332288 (protein FAR1-RELATED SEQUENCE 6)
- LOC4335941 (protein FAR1-RELATED SEQUENCE 11)
- LOC4351811 (protein FAR1-RELATED SEQUENCE 5)
- LOC4335832 (protein FAR1-RELATED SEQUENCE 5)
- LOC4344748 (protein FAR1-RELATED SEQUENCE 9)
- LOC4329935 (protein FAR1-RELATED SEQUENCE 6)
- LOC4332292 (uncharacterized LOC4332292)
- LOC4329629 (protein FAR1-RELATED SEQUENCE 5)
- LOC4343610 (protein FAR1-RELATED SEQUENCE 5)
- LOC9271013 (protein FAR1-RELATED SEQUENCE 5)
- LOC4336993 (protein FAR1-RELATED SEQUENCE 5)
- LOC4335561 (protein FAR1-RELATED SEQUENCE 5)

Transcription factor (5):
LOC4325404, LOC4342046, LOC4347669, LOC9269394, LOC9271471

Transcription factor (3):
LOC4344141, LOC4344410, LOC9267935

Transcription factor (2):
- LOC4325336
- LOC4334810 (nuclear pore complex-interacting protein family member B13)

NF-Y transcription factor complex (28):
LOC107278593, LOC112936059, LOC4328444, LOC4330586, LOC4330587, LOC4331796, LOC4333094, LOC4333105, LOC4333575, LOC4333806, LOC4339676, LOC4340772, LOC4341785, LOC4342440, LOC4343856, LOC4343866, LOC4344784, LOC4344874, LOC4345928, LOC4347391, LOC4348557, LOC4352778, LOC4352811, LOC9266204, LOC9266773,
LOC9268285, LOC9268669, LOC9270863

B3 transcription factor superfamily (50):
- LOC107276135 (putative B3 domain-containing protein Os04g0676650)
- LOC4349821 (B3 domain-containing protein Os11g0156000-like)
- LOC4327785 (auxin response factor 1-like)
- LOC4341882 (auxin response factor 18-like)
- LOC107277666 (putative B3 domain-containing protein Os08g0157700)
- LOC9270361 (auxin response factor 16-like)
- LOC4333474 (B3 domain-containing protein Os03g0622200-like)
- LOC9269399 (auxin response factor 13-like)
- LOC4349997 (B3 domain-containing protein Os11g0197600-like)
- LOC4352783 (auxin response factor 25-like)
- LOC4330337 (B3 domain-containing protein Os02g0683500-like)
- LOC4339522 (AP2/ERF and B3 domain-containing protein Os05g0549800-like)
- Os08g0520550
- LOC107277455 (putative AP2/ERF and B3 domain-containing protein Os01g0140700)
- LOC4339125 (B3 domain-containing protein Os05g0481400-like)
- LOC4328406 (auxin response factor 6-like)
- LOC9272089 (B3 domain-containing protein Os04g0581400-like)
- LOC4344415 (B3 domain-containing protein IDEF1-like)
- LOC4342906 (uncharacterized LOC4342906)
- LOC4329672 (auxin response factor 7-like)
- LOC107278273 (putative B3 domain-containing protein Os10g0537100)
- LOC4325895 (auxin response factor 2-like)
- LOC4337363 (auxin response factor 12-like)
- LOC4352211 (auxin response factor 24-like)
- LOC4341978 (auxin response factor 19-like)
- LOC4333473 (B3 domain-containing protein Os03g0622100-like)
- LOC4348918 (auxin response factor 22-like)
- LOC4343608 (B3 domain-containing protein Os07g0563300-like)
- LOC4344293 (B3 domain-containing protein Os07g0679700-like)
- LOC4330045 (auxin response factor 8-like)
- LOC4325650 (AP2/ERF and B3 domain-containing protein Os01g0693400-like)
- LOC4324291 (B3 domain-containing protein Os01g0234100-like)
- LOC4328265 (auxin response factor 5)
- LOC4341841 (auxin response factor 17-like)
- LOC4336419 (auxin response factor 10)
- LOC4327014 (auxin response factor 3-like)
- LOC4337398 (B3 domain-containing protein Os04g0676600-like)
- LOC4331858 (B3 domain-containing protein Os03g0184500-like)
- LOC4325939 (B3 domain-containing protein LFL1-like)
- LOC4337309 (auxin response factor 11)
- Os02g0764100
- LOC4331436 (B3 domain-containing protein Os03g0120900-like)
- LOC4339313 (auxin response factor 14-like)
- LOC9268260 (auxin response factor 15-like)
- LOC4340385 (B3 domain-containing protein Os06g0194400-like)
- LOC4350610 (auxin response factor 23-like)
- LOC4324314 (B3 domain-containing protein VP1-like)
- LOC4326957 (auxin response factor 4-like)
- LOC4325479 (AP2/ERF and B3 domain-containing protein Os01g0141000-like)
- LOC4335934 (auxin response factor 9-like)

GRF-GIF transcription factor complex (15):
- LOC107276671 (growth-regulating factor 2)
- LOC4333705 (growth-regulating factor 9-like)
- LOC4330903 (growth-regulating factor 1-like)
- LOC9268363 (growth-regulating factor 7-like)
- LOC4330314 (growth-regulating factor 10-like)
- LOC4330436 (growth-regulating factor 4-like)
- LOC4336879 (growth-regulating factor 3-like)
- LOC4336731 (growth-regulating factor 12-like)
- LOC4339928 (growth-regulating factor 5-like)
- LOC4350919 (GRF1-interacting factor 2)
- LOC4352256 (GRF1-interacting factor 3)
- LOC4343178 (growth-regulating factor 11-like)
- LOC4350711 (growth-regulating factor 8-like)
- LOC4334010 (GRF1-interacting factor 1)
- LOC4333990 (growth-regulating factor 6-like)

Repression (24):
Os07g0113101 LOC4344728 NINJA4 Os04g0510300 TPR3 NINJA3 LOC107278054 LOC9269401 LOC4350032 LOC4350031 LOC4324058 LOC4340659 LOC107276174 LOC107278385 LOC9271635 LOC4327709 LOC4325520 NINJA2 LOC4339967 LOC4326225 LOC4341220 LOC4336368 LOC4334869 LOC4324222

Co-activator (7):
- LOC4326247 (transcription factor GTE3, chloroplastic)
- LOC4328885 (transcription factor GTE4)
- LOC4329897 (transcription factor GTE9)
- LOC4337044 (transcription factor GTE7)
- LOC4343336 (transcription factor GTE11)
- LOC4344864 (transcription factor GTE7)
- Os04g0622800

Co-activator (2):
LOC4327671, LOC4329646

Co-regulator (3):
- LOC4334762 (pirin-like protein)
- LOC4345385 (pirin-like protein)
- LOC4347417 (pirin-like protein)

NIN-like transcription factor superfamily (8):
LOC4350238, LOC9268032, Os06g0228950, LOC4336672, LOC4327787, LOC4328230, LOC4331508, LOC4336275

AP2/ERF transcription factor superfamily (105):
LOC4330189, LOC4334558, LOC4330191, LOC4325035, LOC107277304, LOC4331013, LOC4336573, LOC4325050, LOC4324345, LOC4338539, LOC4336947, LOC4345697, LOC4327064, LOC9270349, LOC4326729, LOC9271266, LOC4330202, LOC4335322, LOC4347142, LOC4337654, LOC4331910, LOC4340244, LOC4332640, LOC4327287, LOC112938276,
LOC4336472, LOC4347101, LOC107275689, LOC9271873, LOC4336587, LOC4334582, LOC4336585, LOC4329849, LOC4325981, LOC4350315, LOC4325479, LOC9268480, LOC4332156, Os05g0437100, LOC4338669, LOC9271519, LOC9272515, LOC4346884, LOC107277951, LOC4329612, LOC107277413, LOC4332792, LOC107276354, LOC4351606, LOC4337215,
LOC9270685, LOC4341722, LOC107275382, LOC107277455, LOC4349881, LOC4339209, LOC4328653, LOC4323832, LOC4325650, LOC4343912, LOC4339208, LOC4352648, LOC4342308, LOC4335720, LOC4344233, LOC4327006, LOC4336571, LOC4351386, LOC4324188, Os02g0712400, LOC107277887, LOC4347266, LOC4341466, LOC4335707, LOC4337341,
LOC107276410, LOC9266123, LOC4324418, LOC4334864, LOC4329975, LOC4330752, LOC4339522, LOC9266143, LOC107277023, LOC4346351, LOC4344266, LOC4331633, LOC4331412, LOC9268771, LOC4339670, LOC4330724, LOC4342759, LOC107275458, LOC4338394, LOC4346686, LOC107276031, LOC4340313, LOC4330203, LOC4327621, LOC4330935,
LOC107276188, LOC4342787, LOC4345541, LOC4340383, LOC107277975

AHL transcription factor superfamily (24):
- LOC107277367 (AT-hook motif nuclear-localized protein 17)
- LOC4328148 (AT-hook motif nuclear-localized protein 7)
- LOC4329258 (AT-hook motif nuclear-localized protein 24)
- LOC4330508 (AT-hook motif nuclear-localized protein 25)
- LOC4331173 (AT-hook motif nuclear-localized protein 20)
- LOC4331204 (AT-hook motif nuclear-localized protein 9)
- LOC4332382 (AT-hook motif nuclear-localized protein 29)
- LOC4336816 (AT-hook motif nuclear-localized protein 10)
- LOC4336818 (AT-hook motif nuclear-localized protein 23)
- LOC4337449 (AT-hook motif nuclear-localized protein 9)
- LOC4340045 (AT-hook motif nuclear-localized protein 18)
- LOC4340908 (AT-hook motif nuclear-localized protein 10)
- LOC4342785 (AT-hook motif nuclear-localized protein 19)
- LOC4344529 (AT-hook motif nuclear-localized protein 1)
- LOC4344714 (AT-hook motif nuclear-localized protein 23)
- LOC4346014 (AT-hook motif nuclear-localized protein 10)
- LOC4346339 (AT-hook motif nuclear-localized protein 20)
- LOC4349469 (AT-hook motif nuclear-localized protein 10)
- LOC4349778 (AT-hook motif nuclear-localized protein 7)
- LOC4351497 (AT-hook motif nuclear-localized protein 7)
- LOC9268405 (AT-hook motif nuclear-localized protein 28)
- LOC9269918 (AT-hook motif nuclear-localized protein 10)
- LOC9270289 (AT-hook motif nuclear-localized protein 28)
- LOC9271930 (AT-hook motif nuclear-localized protein 25)

Transcription factor (10):
- LOC107276098 (protein tesmin/TSO1-like CXC 6)
- LOC4327019 (protein tesmin/TSO1-like CXC 5)
- LOC4339273 (protein tesmin/TSO1-like CXC 3)
- LOC4340928 (protein tesmin/TSO1-like CXC 7)
- LOC4342538 (protein tesmin/TSO1-like CXC 2)
- LOC4345404 (protein tesmin/TSO1-like CXC 5)
- LOC4352738 (uncharacterized LOC4352738)
- LOC4352740 (protein tesmin/TSO1-like CXC 2)
- LOC9267410 (protein tesmin/TSO1-like CXC 6)
- LOC9269021 (protein tesmin/TSO1-like CXC 2)

MapMan bin: RNA biosynthesis > transcriptional regulation
Identifier: 15.5
Parent bin: RNA biosynthesis
Child terms with annotated genes: RNA biosynthesis > transcriptional regulation > C2C2 transcription factor superfamily (79); RNA biosynthesis > transcriptional regulation > transcription factor (E2F) (6); RNA biosynthesis > transcriptional regulation > transcription factor (EIL) (6); RNA biosynthesis > transcriptional regulation > transcription factor (GRAS) (50); RNA biosynthesis > transcriptional regulation > transcription factor (HSF) (25); RNA biosynthesis > transcriptional regulation > transcription factor (MADS/AGL) (56); RNA biosynthesis > transcriptional regulation > transcription factor (C2H2-ZF) (99); RNA biosynthesis > transcriptional regulation > transcription factor (C3H-ZF) (34); RNA biosynthesis > transcriptional regulation > transcription factor (NAC) (97); RNA biosynthesis > transcriptional regulation > transcription factor (SBP) (17); RNA biosynthesis > transcriptional regulation > transcription factor (TCP) (22); RNA biosynthesis > transcriptional regulation > MYB  transcription factor superfamily (166); RNA biosynthesis > transcriptional regulation > transcription factor (Trihelix) (15); RNA biosynthesis > transcriptional regulation > transcription factor (TUB) (15); RNA biosynthesis > transcriptional regulation > WRKY transcription factor activity (90); RNA biosynthesis > transcriptional regulation > transcription factor (ARR-B) (7); RNA biosynthesis > transcriptional regulation > transcription factor (AS2/LOB) (30); RNA biosynthesis > transcriptional regulation > transcription factor (ARID) (3); RNA biosynthesis > transcriptional regulation > transcription factor (CAMTA) (7); RNA biosynthesis > transcriptional regulation > transcription factor (ELF3) (2); RNA biosynthesis > transcriptional regulation > transcription factor (GeBP) (6); RNA biosynthesis > transcriptional regulation > transcription factor (PHD) (6); RNA biosynthesis > transcriptional regulation > Homeobox  transcription factor superfamily (97); RNA biosynthesis > transcriptional regulation > transcription factor (bHLH) (153); RNA biosynthesis > transcriptional regulation > transcription factor (S1Fa) (2); RNA biosynthesis > transcriptional regulation > transcription factor (BBR/BPC) (5); RNA biosynthesis > transcriptional regulation > transcription factor (BSD) (8); RNA biosynthesis > transcriptional regulation > transcription factor (VOZ) (2); RNA biosynthesis > transcriptional regulation > transcription factor (OFP) (30); RNA biosynthesis > transcriptional regulation > phosphatase-type transcription factor (DBP) (5); RNA biosynthesis > transcriptional regulation > transcription factor (BZR) (6); RNA biosynthesis > transcriptional regulation > transcription factor (LFY) (1); RNA biosynthesis > transcriptional regulation > transcription factor (LIM) (6); RNA biosynthesis > transcriptional regulation > bZIP  transcription factor superfamily (86); RNA biosynthesis > transcriptional regulation > transcription factor (HRT) (1); RNA biosynthesis > transcriptional regulation > transcription factor (PLATZ) (13); RNA biosynthesis > transcriptional regulation > transcription factor (ULT) (2); RNA biosynthesis > transcriptional regulation > transcription factor (TIFY) (10); RNA biosynthesis > transcriptional regulation > transcription factor (FRS/FRF) (36); RNA biosynthesis > transcriptional regulation > transcription factor (SRS) (5); RNA biosynthesis > transcriptional regulation > transcription factor (HUA2) (3); RNA biosynthesis > transcriptional regulation > transcription factor (DPB3) (2); RNA biosynthesis > transcriptional regulation > NF-Y transcription factor complex (28); RNA biosynthesis > transcriptional regulation > B3  transcription factor superfamily (50); RNA biosynthesis > transcriptional regulation > GRF-GIF transcription factor complex (15); RNA biosynthesis > transcriptional regulation > transcriptional repression (24); RNA biosynthesis > transcriptional regulation > transcriptional co-activator (BET/GTE) (7); RNA biosynthesis > transcriptional regulation > transcriptional co-activator (P15) (2); RNA biosynthesis > transcriptional regulation > transcriptional co-regulator (Pirin) (3); RNA biosynthesis > transcriptional regulation > NIN-like  transcription factor superfamily (8); RNA biosynthesis > transcriptional regulation > AP2/ERF  transcription factor superfamily (105); RNA biosynthesis > transcriptional regulation > AHL transcription factor superfamily (24); RNA biosynthesis > transcriptional regulation > transcription factor (TCX/CPP) (10)
